Organism: Chenopodium quinoa
Source: MapMan bin assignment (MapMan store resource 546)

Genes assigned to this bin (2):
- aur62018622-ra
- aur62007367-ra

MapMan bin: Secondary metabolism > terpenoids > mevalonate pathway > phosphomevalonate kinase
Identifier: 9.1.1.5
Parent bin: Secondary metabolism > terpenoids > mevalonate pathway
